Pathway: Pantothenate and CoA biosynthesis - Desulfovibrio desulfuricans ATCC 27774
KEGG pathway dds00770
Organism: Desulfovibrio desulfuricans ATCC 27774 (Prokaryotes > Bacteria > Thermodesulfobacteriota > Desulfovibrio)
Projected from a reference pathway through KEGG orthologs, so not all of it need apply to this organism.
Class: Metabolism > Metabolism of cofactors and vitamins

## Pantothenate biosynthesis, valine/L-aspartate => pantothenate (module M00119, partly present)
Step 1: L-Valine <=> 3-Methyl-2-oxobutanoic acid. L-Valine + 2-Oxoglutarate <=> 3-Methyl-2-oxobutanoic acid + L-Glutamate (R01214, EC 2.6.1.42). Catalysed by branched-chain amino acid aminotransferase: Ddes_2143, Ddes_2275.
Step 2: 3-Methyl-2-oxobutanoic acid => 2-Dehydropantoate. 5,10-Methylenetetrahydrofolate + 3-Methyl-2-oxobutanoic acid + H2O <=> Tetrahydrofolate + 2-Dehydropantoate (R01226, EC 2.1.2.11). Catalysed by 3-methyl-2-oxobutanoate hydroxymethyltransferase: Ddes_0075.
Step 3: 2-Dehydropantoate <=> (R)-Pantoate. Reaction R02472. No gene is listed for this step.
Step 4: New starting compound: L-Aspartate => beta-Alanine. L-Aspartate <=> beta-Alanine + CO2 (R00489, EC 4.1.1.11). Catalysed by aspartate 1-decarboxylase: Ddes_0982.
Step 5: (R)-Pantoate + beta-Alanine => Pantothenate. ATP + (R)-Pantoate + beta-Alanine <=> AMP + Diphosphate + Pantothenate (R02473, EC 6.3.2.1). Catalysed by pantoate--beta-alanine ligase: Ddes_2286.

## Further reactions
* D-4'-Phosphopantothenate => (R)-4'-Phosphopantothenoyl-L-cysteine. CTP + D-4'-Phosphopantothenate + L-Cysteine <=> CMP + Diphosphate + (R)-4'-Phosphopantothenoyl-L-cysteine (R04231, EC 6.3.2.5). Catalysed by phosphopantothenoylcysteine decarboxylase / phosphopantothenate---cysteine ligase: Ddes_0141.
* (R)-4'-Phosphopantothenoyl-L-cysteine => Pantetheine 4'-phosphate. (R)-4'-Phosphopantothenoyl-L-cysteine <=> Pantetheine 4'-phosphate + CO2 (R03269, EC 4.1.1.36). Catalysed by phosphopantothenoylcysteine decarboxylase / phosphopantothenate---cysteine ligase: Ddes_0141.
* Pantetheine 4'-phosphate <=> Dephospho-CoA. ATP + Pantetheine 4'-phosphate <=> Diphosphate + Dephospho-CoA (R03035, EC 2.7.7.3). Catalysed by pantetheine-phosphate adenylyltransferase: Ddes_2035.
* Pantothenate => D-4'-Phosphopantothenate. ATP + Pantothenate <=> ADP + D-4'-Phosphopantothenate (R03018, EC 2.7.1.33). Catalysed by type III pantothenate kinase: Ddes_2217.
* 3-Aminopropanal => beta-Alanine. 3-Aminopropanal + NAD+ + H2O <=> beta-Alanine + NADH + H+ (R00904, EC 1.2.1.3). Catalysed by aldehyde dehydrogenase (NAD+): Ddes_1981.
* Pantetheine 4'-phosphate <=> Dephospho-CoA. Dephospho-CoA + H2O <=> Pantetheine 4'-phosphate + AMP (R03036, EC 3.6.1.9). Catalysed by nucleoside triphosphate diphosphatase: Ddes_0550.
* CoA + Apo-[acyl-carrier protein] => Acyl-carrier protein + Adenosine 3',5'-bisphosphate. CoA + Apo-[acyl-carrier protein] <=> Adenosine 3',5'-bisphosphate + Acyl-carrier protein (R01625, EC 2.7.8.7, 2.7.8.-). Catalysed by holo-[acyl-carrier protein] synthase: Ddes_1144; 4'-phosphopantetheinyl transferase: Ddes_1329.
* Pyruvate => (S)-2-Acetolactate. (S)-2-Acetolactate + CO2 <=> 2 Pyruvate (R00226, EC 2.2.1.6). Catalysed by acetolactate synthase I/II/III large subunit: Ddes_1903; acetolactate synthase I/III small subunit: Ddes_1904.
* (S)-2-Acetolactate => (R)-2,3-Dihydroxy-3-methylbutanoate. (R)-2,3-Dihydroxy-3-methylbutanoate + NADP+ <=> (S)-2-Acetolactate + NADPH + H+ (R04439, EC 1.1.1.86). Catalysed by ketol-acid reductoisomerase: Ddes_1905.
* (R)-2,3-Dihydroxy-3-methylbutanoate => 3-Methyl-2-oxobutanoic acid. (R)-2,3-Dihydroxy-3-methylbutanoate <=> 3-Methyl-2-oxobutanoic acid + H2O (R04441, EC 4.2.1.9). Catalysed by dihydroxy-acid dehydratase: Ddes_2110.
* Pantetheine => Pantetheine 4'-phosphate. ATP + Pantetheine <=> ADP + Pantetheine 4'-phosphate (R02971, EC 2.7.1.33). Catalysed by type III pantothenate kinase: Ddes_2217.
* N-((R)-Pantothenoyl)-L-cysteine => (R)-4'-Phosphopantothenoyl-L-cysteine. ATP + N-((R)-Pantothenoyl)-L-cysteine <=> ADP + (R)-4'-Phosphopantothenoyl-L-cysteine (R04391, EC 2.7.1.33). Catalysed by type III pantothenate kinase: Ddes_2217.

## Compounds on the reference map, across all species
CoA; Pyruvate; L-Aspartate; Adenosine 3',5'-bisphosphate; L-Cysteine; beta-Alanine; Uracil; 3-Methyl-2-oxobutanoic acid; L-Valine; Acyl-carrier protein; 5,6-Dihydrouracil; (R)-Pantoate; Spermine; Pantetheine; Pantothenate; Dephospho-CoA; 2-Dehydropantoate; (R)-4-Dehydropantoate; (R)-3,3-Dimethylmalate; Pantetheine 4'-phosphate; 3-Ureidopropionate; D-4'-Phosphopantothenate; Apo-[acyl-carrier protein]; N-((R)-Pantothenoyl)-L-cysteine; (R)-2,3-Dihydroxy-3-methylbutanoate; (R)-4'-Phosphopantothenoyl-L-cysteine; 3-Aminopropanal; Pantothenol; (S)-2-Acetolactate; (R)-4-Phosphopantoate

## Modules complete in this genome
* Valine/isoleucine biosynthesis, pyruvate => valine / 2-oxobutanoate => isoleucine (M00019)

## Related pathways
* Glycolysis / Gluconeogenesis; Pyrimidine metabolism; Alanine, aspartate and glutamate metabolism; Cysteine and methionine metabolism; Arginine and proline metabolism; beta-Alanine metabolism; Propanoate metabolism
